Pathway: Other glycan degradation - Arcanobacterium haemolyticum
KEGG pathway ahe00511
Organism: Arcanobacterium haemolyticum (Prokaryotes > Bacteria > Actinomycetota > Arcanobacterium)
Projected from a reference pathway through KEGG orthologs, so not all of it need apply to this organism.
Class: Metabolism > Glycan biosynthesis and metabolism

Genes
- Arch_0026: Exo-alpha-sialidase [K01186; EC 3.2.1.18]
- Arch_1299: LPXTG-motif cell wall anchor domain protein [K01186; EC 3.2.1.18]
- Arch_1292: LPXTG-motif cell wall anchor domain protein [K01190; EC 3.2.1.23]
- Arch_0158: Glycoside hydrolase, family 20, catalytic core [K12373; EC 3.2.1.52]
- Arch_0722: Glycoside hydrolase, family 20, catalytic core [K12373; EC 3.2.1.52]
- Arch_0034: glycoside hydrolase family 38 [K01191; EC 3.2.1.24]
- Arch_0057: Alpha-L-fucosidase [K01206; EC 3.2.1.51]
- Arch_0497: glycoside hydrolase family 29 (alpha-L-fucosidase) [K01206; EC 3.2.1.51]
